Organism: Sesamum indicum

Inferred computationally, by protein orthology, from the curated rice pathway; names of forms and residue numbers follow that pathway's proteins.

Steps:

1. Binding of IPA1 and TBA1
Reaction: Homologues of IPA1 (SPL14) -> TB1:IPA1 (SPL14)
Location: nucleoplasm
Where:
  Homologues of IPA1 (SPL14) = any of SPL9, LOC105162507
  TB1:IPA1 (SPL14) = complex of Homologues of IPA1 (SPL14)

Participating genes (2): LOC105162507, SPL9

These steps make up the pathway: Underwater shoot and internode elongation
Plant Reactome R-SIN-9030908; GO: response to water (GO:0009415)

Part of: Response to submergence